Aminoacyl-tRNA synthetases in Herbaspirillum seropedicae SmR1

Genome GCF_000143225.1 (Betaproteobacteria); 22 of 26 orthologous groups present.

- AlaS, Alanyl-tRNA synthetase (COG0013; EC 6.1.1.7): HSERO_RS18040 (WP_013235555.1, 874 aa)
- ArgS, Arginyl-tRNA synthetase (COG0018; EC 6.1.1.19): HSERO_RS21770 (WP_013236278.1, 577 aa)
- AspS, Aspartyl-tRNA synthetase (COG0173; EC 6.1.1.12): HSERO_RS00990 (WP_041309968.1, 601 aa)
- CysS, Cysteinyl-tRNA synthetase (COG0215; EC 6.1.1.16): HSERO_RS09330 (WP_013233872.1, 463 aa)
- GatA, Asp-tRNAAsn/Glu-tRNAGln amidotransferase A subunit or related amidase (COG0154; EC 6.3.5.7): HSERO_RS00055 (WP_013232097.1, 482 aa), HSERO_RS02850 (WP_013232606.1, 651 aa), HSERO_RS04670 (WP_013232964.1, 504 aa), HSERO_RS06725 (WP_013233363.1, 388 aa), HSERO_RS07105 (WP_013233432.1, 611 aa), HSERO_RS09160 (WP_013233839.1, 450 aa), HSERO_RS12060 (WP_013234391.1, 468 aa), HSERO_RS15080 (WP_013234962.1, 482 aa), HSERO_RS21870 (WP_013236296.1, 506 aa), HSERO_RS22340 (WP_013236389.1, 471 aa), HSERO_RS23305 (WP_013236578.1, 488 aa)
- GatB, Asp-tRNAAsn/Glu-tRNAGln amidotransferase B subunit (COG0064): HSERO_RS23300 (WP_013236577.1, 486 aa)
- GatC, Asp-tRNAAsn/Glu-tRNAGln amidotransferase C subunit (COG0721): HSERO_RS23310 (WP_013236579.1, 100 aa)
- GlyS, Glycyl-tRNA synthetase beta subunit (COG0751; EC 6.1.1.14): HSERO_RS03580 (WP_013232752.1, 706 aa)
- GlyQ, Glycyl-tRNA synthetase alpha subunit (COG0752; EC 6.1.1.14): HSERO_RS03585 (WP_013232753.1, 305 aa)
- HisS, Histidyl-tRNA synthetase (COG0124; EC 6.1.1.21): HSERO_RS14795 (WP_013234912.1, 451 aa)
- IleS, Isoleucyl-tRNA synthetase (COG0060; EC 6.1.1.5): HSERO_RS07055 (WP_013233423.1, 964 aa)
- LeuS, Leucyl-tRNA synthetase (COG0495; EC 6.1.1.4): HSERO_RS02980 (WP_013232632.1, 882 aa)
- LysU, Lysyl-tRNA synthetase (class II) (COG1190; EC 6.1.1.6): HSERO_RS13995 (WP_013234759.1, 513 aa)
- MetG, Methionyl-tRNA synthetase (COG0143; EC 6.1.1.10): HSERO_RS15470 (WP_013235035.1, 690 aa)
- PheS, Phenylalanyl-tRNA synthetase alpha subunit (COG0016; EC 6.1.1.20): HSERO_RS09900 (WP_041310552.1, 342 aa)
- PheT, Phenylalanyl-tRNA synthetase beta subunit (COG0072; EC 6.1.1.20): HSERO_RS09905 (WP_013233970.1, 808 aa)
- ProS, Prolyl-tRNA synthetase (COG0442; EC 6.1.1.15): HSERO_RS01830 (WP_013232415.1, 575 aa)
- SerS, Seryl-tRNA synthetase (COG0172; EC 6.1.1.11): HSERO_RS09535 (WP_013233911.1, 433 aa)
- TrpS, Tryptophanyl-tRNA synthetase (COG0180; EC 6.1.1.2): HSERO_RS07625 (WP_013233532.1, 344 aa), HSERO_RS16400 (WP_013235222.1, 399 aa)
- TyrS, Tyrosyl-tRNA synthetase (COG0162; EC 6.1.1.1): HSERO_RS02020 (WP_041310028.1, 416 aa)
- ThrS, Threonyl-tRNA synthetase (COG0441; EC 6.1.1.3): HSERO_RS09880 (WP_013233967.1, 635 aa)
- ValS, Valyl-tRNA synthetase (COG0525; EC 6.1.1.9): HSERO_RS02115 (WP_041310031.1, 936 aa)
Not found in this genome: AsnS (COG0017), GRS1 (COG0423), LysS (COG1384), SepRS (COG2024)
